L-methionine biosynthesis via de novo pathway in Trichophyton rubrum CBS 118892

Class: Amino-acid biosynthesis. Proteins placed by automatic annotation (unreviewed entries).

Sub-pathway: L-homoserine from L-aspartate
Step 2 of 3: aspartate-semialdehyde dehydrogenase (EC 1.2.1.11). Genes: TERG_03598 (F2SKW5)
  L-aspartate 4-semialdehyde + phosphate + NADP(+) = 4-phospho-L-aspartate + NADPH + H(+) [RHEA:24284]
Step 3 of 3: homoserine dehydrogenase (EC 1.1.1.3). Genes: TERG_06727 (F2SW06)
  L-homoserine + NADP(+) = L-aspartate 4-semialdehyde + NADPH + H(+) [RHEA:15761]

Not placed at a step:
Other members. Genes: TERG_07588 (F2SYD2)
